L-arginine biosynthesis in Collinsella stercoris DSM 13279

Class: Amino-acid biosynthesis. Proteins placed by automatic annotation (unreviewed entries).

Sub-pathway: N(2)-acetyl-L-ornithine from L-glutamate
Step 1 of 4: amino-acid N-acetyltransferase (EC 2.3.1.1); glutamate N-acetyltransferase (EC 2.3.1.35). Genes: argJ (COLSTE_01245, B6GAZ4)
  L-glutamate + acetyl-CoA = N-acetyl-L-glutamate + CoA + H(+) [RHEA:24292]
  N(2)-acetyl-L-ornithine + L-glutamate = N-acetyl-L-glutamate + L-ornithine [RHEA:15349]
Step 2 of 4: acetylglutamate kinase (EC 2.7.2.8). Genes: argB (COLSTE_01246, B6GAZ5)
  N-acetyl-L-glutamate + ATP = N-acetyl-L-glutamyl 5-phosphate + ADP [RHEA:14629]
Step 3 of 4: N-acetyl-gamma-glutamyl-phosphate reductase (EC 1.2.1.38). Genes: argC (COLSTE_01244, B6GAZ3)
  N-acetyl-L-glutamate 5-semialdehyde + phosphate + NADP(+) = N-acetyl-L-glutamyl 5-phosphate + NADPH + H(+) [RHEA:21588]

Sub-pathway: carbamoyl phosphate from bicarbonate
Step 1 of 1: carbamoyl-phosphate synthase (glutamine-hydrolyzing) (EC 6.3.5.5). Genes: carA (COLSTE_02121, B6GDE2)
  hydrogencarbonate + L-glutamine + 2 ATP + H2O = carbamoyl phosphate + L-glutamate + 2 ADP + phosphate + 2 H(+) [RHEA:18633]
  L-glutamine + H2O = L-glutamate + NH4(+) [RHEA:15889]
Step 1 of 1: carbamoyl-phosphate synthase (glutamine-hydrolyzing) (EC 6.3.5.5); carbamoyl-phosphate synthase (ammonia) (EC 6.3.4.16). Genes: carB (COLSTE_02120, B6GDE1)
  hydrogencarbonate + L-glutamine + 2 ATP + H2O = carbamoyl phosphate + L-glutamate + 2 ADP + phosphate + 2 H(+) [RHEA:18633]
  hydrogencarbonate + NH4(+) + 2 ATP = carbamoyl phosphate + 2 ADP + phosphate + 2 H(+) [RHEA:18029]

Sub-pathway: L-arginine from L-ornithine and carbamoyl phosphate
Step 2 of 3: argininosuccinate synthase (EC 6.3.4.5). Genes: argG (COLSTE_00744, B6G9K3)
  L-citrulline + L-aspartate + ATP = 2-(N(omega)-L-arginino)succinate + AMP + diphosphate + H(+) [RHEA:10932]

Not placed at a step:
Other members. Genes: argR (COLSTE_00682, B6G9E1), argH (COLSTE_00746, B6G9K5)
